RNA polymerase in Kordia SMS9

Genome GCF_003352465.1 (Bacteroidota); 6 of 16 orthologous groups present.

- RpoA, DNA-directed RNA polymerase, alpha subunit/40 kD subunit (COG0202): KORDIASMS9_RS00240 (WP_007094962.1, 330 aa)
- RpoB, DNA-directed RNA polymerase, beta subunit/140 kD subunit (COG0085): KORDIASMS9_RS11495 (WP_114902979.1, 1269 aa)
- RpoC, DNA-directed RNA polymerase, beta' subunit/160 kD subunit (COG0086): KORDIASMS9_RS11500 (WP_114902980.1, 1432 aa)
- RpoD, DNA-directed RNA polymerase, sigma subunit (sigma70/sigma32) (COG0568): KORDIASMS9_RS10265 (WP_007096854.1, 287 aa)
- RpoE, DNA-directed RNA polymerase specialized sigma subunit, sigma24 family (COG1595): KORDIASMS9_RS00100 (WP_114900901.1, 171 aa), KORDIASMS9_RS00700 (WP_114901004.1, 184 aa), KORDIASMS9_RS01710 (WP_162819719.1, 178 aa), KORDIASMS9_RS02130 (WP_114901266.1, 198 aa), KORDIASMS9_RS02455 (WP_114901328.1, 173 aa), KORDIASMS9_RS02730 (WP_114901363.1, 167 aa), KORDIASMS9_RS03910 (WP_114901584.1, 185 aa), KORDIASMS9_RS05560 (WP_114901890.1, 170 aa), KORDIASMS9_RS06110 (WP_114905161.1, 165 aa), KORDIASMS9_RS06240 (WP_114902020.1, 179 aa), KORDIASMS9_RS07085 (WP_114902176.1, 169 aa), KORDIASMS9_RS09740 (WP_114902663.1, 187 aa), KORDIASMS9_RS10870 (WP_114902869.1, 181 aa), KORDIASMS9_RS11055 (WP_114902903.1, 185 aa), KORDIASMS9_RS13235 (WP_114905246.1, 164 aa), KORDIASMS9_RS13975 (WP_114903432.1, 179 aa), KORDIASMS9_RS15450 (WP_114903705.1, 174 aa), KORDIASMS9_RS16155 (WP_114903836.1, 184 aa), KORDIASMS9_RS16570 (WP_114905273.1, 184 aa), KORDIASMS9_RS17610 (WP_114904105.1, 194 aa), KORDIASMS9_RS17665 (WP_114904116.1, 181 aa), KORDIASMS9_RS18630 (WP_114904298.1, 196 aa), KORDIASMS9_RS19205 (WP_114904406.1, 193 aa), KORDIASMS9_RS19410 (WP_114904445.1, 169 aa), KORDIASMS9_RS19805 (WP_240321090.1, 189 aa), KORDIASMS9_RS19880 (WP_114904530.1, 192 aa), KORDIASMS9_RS19975 (WP_114904548.1, 176 aa), KORDIASMS9_RS20335 (WP_114904618.1, 184 aa), KORDIASMS9_RS20760 (WP_114904697.1, 182 aa), KORDIASMS9_RS20810 (WP_205318014.1, 184 aa), KORDIASMS9_RS21200 (WP_114904779.1, 179 aa), KORDIASMS9_RS22690 (WP_114905046.1, 186 aa)
- RpoN, DNA-directed RNA polymerase specialized sigma subunit, sigma54 homolog (COG1508): KORDIASMS9_RS07890 (WP_114902322.1, 485 aa)
Not found in this genome: RpoE (COG3343), RpoEps (COG5503), RpoF (COG1460), RpoZ (COG1758), FliA (COG1191), RPB5 (COG2012), RPB7 (COG1095), RPB9 (COG1594), RPB11 (COG1761), RPC10 (COG1996)
